Solute transport > carrier-mediated transport > CDF superfamily
Zoysia japonica ssp. nagirizaki, MapMan bin assignment (PLAZA 5.0)

Identifier: 24.2.9
Parent bin: Solute transport > carrier-mediated transport
Child terms with annotated genes: Solute transport > carrier-mediated transport > CDF superfamily > CaCA family (18); Solute transport > carrier-mediated transport > CDF superfamily > CDF family (11)

Solute transport > carrier-mediated transport > CDF superfamily > CaCA family (18):
- Zjn_sc00002.1.g12660.1.am.mk
- Zjn_sc00003.1.g10680.1.sm.mk
- Zjn_sc00010.1.g00860.1.sm.mkhc
- Zjn_sc00021.1.g00600.1.am.mk
- Zjn_sc00026.1.g01250.1.sm.mkhc
- Zjn_sc00028.1.g02690.1.sm.mkhc
- Zjn_sc00037.1.g04740.1.sm.mk
- Zjn_sc00043.1.g03840.1.sm.mkhc
- Zjn_sc00047.1.g00150.1.am.mkhc
- Zjn_sc00065.1.g00450.1.am.mk
- Zjn_sc00069.1.g02670.1.am.mk
- Zjn_sc00088.1.g00080.1.sm.mk
- Zjn_sc00088.1.g00620.1.sm.mk
- Zjn_sc00092.1.g00490.1.sm.mkhc
- Zjn_sc00094.1.g00460.1.am.mk
- Zjn_sc00096.1.g00710.1.sm.mk
- Zjn_sc00104.1.g01020.1.sm.mkhc
- Zjn_sc00174.1.g00310.1.sm.mk

Solute transport > carrier-mediated transport > CDF superfamily > CDF family (11):
Zjn_sc00015.1.g01020.1.am.mk, Zjn_sc00009.1.g07280.1.am.mkhc, Zjn_sc00007.1.g00100.1.es.mkhc, Zjn_sc00066.1.g03090.1.am.mkhc, Zjn_sc00002.1.g09160.1.am.mkhc, Zjn_sc00171.1.g00220.1.am.mkhc, Zjn_sc00005.1.g06950.1.sm.mkhc, Zjn_sc00016.1.g05230.1.sm.mkhc, Zjn_sc00012.1.g06460.1.am.mk, Zjn_sc00003.1.g00730.1.sm.mkhc, Zjn_sc00009.1.g12030.1.sm.mkhc
